Thhalv10001986m.g targets
Eutrema salsugineum, PlantRegMap

Method: promoter scan with the factor's binding motif, no further support

Genes with the motif in their promoter (398):
Thhalv10012328m.g, Thhalv10020828m.g, Thhalv10001436m.g, Thhalv10024866m.g, Thhalv10001333m.g, Thhalv10011805m.g, Thhalv10011013m.g, Thhalv10029356m.g, Thhalv10004294m.g, Thhalv10019811m.g, Thhalv10009724m.g, Thhalv10005698m.g, Thhalv10006010m.g, Thhalv10021427m.g, Thhalv10004369m.g, Thhalv10012602m.g, Thhalv10000996m.g, Thhalv10024532m.g, Thhalv10006672m.g, Thhalv10013666m.g, Thhalv10021857m.g, Thhalv10006667m.g, Thhalv10013565m.g, Thhalv10026735m.g, Thhalv10008636m.g,
Thhalv10012805m.g, Thhalv10010705m.g, Thhalv10020174m.g, Thhalv10017275m.g, Thhalv10005582m.g, Thhalv10010985m.g, Thhalv10004118m.g, Thhalv10012452m.g, Thhalv10019793m.g, Thhalv10016307m.g, Thhalv10028662m.g, Thhalv10018895m.g, Thhalv10016645m.g, Thhalv10003212m.g, Thhalv10013706m.g, Thhalv10025601m.g, Thhalv10001925m.g, Thhalv10001851m.g, Thhalv10025570m.g, Thhalv10025213m.g, Thhalv10023893m.g, Thhalv10013139m.g, Thhalv10014848m.g, Thhalv10028609m.g, Thhalv10013434m.g,
Thhalv10000477m.g, Thhalv10015381m.g, Thhalv10007679m.g, Thhalv10019634m.g, Thhalv10022135m.g, Thhalv10016782m.g, Thhalv10006087m.g, Thhalv10016884m.g, Thhalv10005683m.g, Thhalv10017594m.g, Thhalv10024504m.g, Thhalv10010638m.g, Thhalv10018002m.g, Thhalv10024054m.g, Thhalv10006656m.g, Thhalv10017362m.g, Thhalv10019291m.g, Thhalv10022920m.g, Thhalv10017986m.g, Thhalv10014730m.g, Thhalv10021175m.g, Thhalv10004629m.g, Thhalv10018010m.g, Thhalv10011789m.g, Thhalv10016021m.g,
Thhalv10000564m.g, Thhalv10006272m.g, Thhalv10000132m.g, Thhalv10013915m.g, Thhalv10013476m.g, Thhalv10000634m.g, Thhalv10005772m.g, Thhalv10009578m.g, Thhalv10017917m.g, Thhalv10024897m.g, Thhalv10007608m.g, Thhalv10017613m.g, Thhalv10021177m.g, Thhalv10015492m.g, Thhalv10010068m.g, Thhalv10013155m.g, Thhalv10029360m.g, Thhalv10028431m.g, Thhalv10000805m.g, Thhalv10009888m.g, Thhalv10011913m.g, Thhalv10018150m.g, Thhalv10024579m.g, Thhalv10007007m.g, Thhalv10002738m.g,
Thhalv10015398m.g, Thhalv10020822m.g, Thhalv10027141m.g, Thhalv10020592m.g, Thhalv10022440m.g, Thhalv10009522m.g, Thhalv10026922m.g, Thhalv10011030m.g, Thhalv10014448m.g, Thhalv10012391m.g, Thhalv10008022m.g, Thhalv10010754m.g, Thhalv10013332m.g, Thhalv10009745m.g, Thhalv10015813m.g, Thhalv10010560m.g, Thhalv10006207m.g, Thhalv10021583m.g, Thhalv10015150m.g, Thhalv10002155m.g, Thhalv10013627m.g, Thhalv10029400m.g, Thhalv10003278m.g, Thhalv10015333m.g, Thhalv10003397m.g,
Thhalv10022857m.g, Thhalv10019796m.g, Thhalv10019119m.g, Thhalv10022033m.g, Thhalv10000535m.g, Thhalv10020132m.g, Thhalv10013388m.g, Thhalv10022037m.g, Thhalv10021280m.g, Thhalv10003395m.g, Thhalv10018219m.g, Thhalv10015344m.g, Thhalv10012373m.g, Thhalv10015054m.g, Thhalv10016087m.g, Thhalv10027231m.g, Thhalv10010678m.g, Thhalv10012290m.g, Thhalv10001529m.g, Thhalv10006080m.g, Thhalv10026868m.g, Thhalv10026668m.g, Thhalv10000644m.g, Thhalv10021836m.g, Thhalv10009565m.g,
Thhalv10013101m.g, Thhalv10017643m.g, Thhalv10016061m.g, Thhalv10028026m.g, Thhalv10001260m.g, Thhalv10020633m.g, Thhalv10006422m.g, Thhalv10016117m.g, Thhalv10000130m.g, Thhalv10019734m.g, Thhalv10021833m.g, Thhalv10005607m.g, Thhalv10006901m.g, Thhalv10000903m.g, Thhalv10011328m.g, Thhalv10024126m.g, Thhalv10022094m.g, Thhalv10020689m.g, Thhalv10006096m.g, Thhalv10004139m.g, Thhalv10022180m.g, Thhalv10011359m.g, Thhalv10012390m.g, Thhalv10015433m.g, Thhalv10007283m.g,
Thhalv10012215m.g, Thhalv10024626m.g, Thhalv10015894m.g, Thhalv10016932m.g, Thhalv10029054m.g, Thhalv10001793m.g, Thhalv10015412m.g, Thhalv10017564m.g, Thhalv10013635m.g, Thhalv10028538m.g, Thhalv10000453m.g, Thhalv10002021m.g, Thhalv10026369m.g, Thhalv10028549m.g, Thhalv10022950m.g, Thhalv10019718m.g, Thhalv10000740m.g, Thhalv10029086m.g, Thhalv10007279m.g, Thhalv10023500m.g, Thhalv10024216m.g, Thhalv10024388m.g, Thhalv10018519m.g, Thhalv10006155m.g, Thhalv10010573m.g,
Thhalv10022350m.g, Thhalv10027355m.g, Thhalv10022093m.g, Thhalv10029168m.g, Thhalv10003545m.g, Thhalv10008241m.g, Thhalv10021804m.g, Thhalv10028696m.g, Thhalv10029367m.g, Thhalv10027351m.g, Thhalv10010239m.g, Thhalv10029418m.g, Thhalv10025801m.g, Thhalv10024257m.g, Thhalv10018984m.g, Thhalv10027438m.g, Thhalv10012941m.g, Thhalv10028543m.g, Thhalv10025098m.g, Thhalv10005788m.g, Thhalv10001162m.g, Thhalv10001365m.g, Thhalv10004283m.g, Thhalv10011473m.g, Thhalv10009959m.g,
Thhalv10024690m.g, Thhalv10028962m.g, Thhalv10010522m.g, Thhalv10021355m.g, Thhalv10018256m.g, Thhalv10005680m.g, Thhalv10021849m.g, Thhalv10026830m.g, Thhalv10002983m.g, Thhalv10005181m.g, Thhalv10019841m.g, Thhalv10029089m.g, Thhalv10006465m.g, Thhalv10009980m.g, Thhalv10020901m.g, Thhalv10014828m.g, Thhalv10026714m.g, Thhalv10005611m.g, Thhalv10015869m.g, Thhalv10021423m.g, Thhalv10009209m.g, Thhalv10026983m.g, Thhalv10019555m.g, Thhalv10015380m.g, Thhalv10001277m.g,
Thhalv10028192m.g, Thhalv10026476m.g, Thhalv10011375m.g, Thhalv10028700m.g, Thhalv10028476m.g, Thhalv10014721m.g, Thhalv10010067m.g, Thhalv10013735m.g, Thhalv10025111m.g, Thhalv10017748m.g, Thhalv10004079m.g, Thhalv10016004m.g, Thhalv10021296m.g, Thhalv10018177m.g, Thhalv10009290m.g, Thhalv10016736m.g, Thhalv10001885m.g, Thhalv10029357m.g, Thhalv10026663m.g, Thhalv10007638m.g, Thhalv10019308m.g, Thhalv10009520m.g, Thhalv10026646m.g, Thhalv10022933m.g, Thhalv10005667m.g,
Thhalv10026085m.g, Thhalv10010807m.g, Thhalv10008376m.g, Thhalv10011941m.g, Thhalv10023410m.g, Thhalv10018079m.g, Thhalv10009535m.g, Thhalv10026574m.g, Thhalv10018329m.g, Thhalv10009870m.g, Thhalv10006864m.g, Thhalv10005532m.g, Thhalv10015673m.g, Thhalv10011340m.g, Thhalv10005340m.g, Thhalv10013552m.g, Thhalv10011638m.g, Thhalv10021751m.g, Thhalv10005064m.g, Thhalv10000169m.g, Thhalv10000968m.g, Thhalv10023056m.g, Thhalv10013830m.g, Thhalv10000285m.g, Thhalv10026438m.g,
Thhalv10000767m.g, Thhalv10003093m.g, Thhalv10019925m.g, Thhalv10022949m.g, Thhalv10001236m.g, Thhalv10019109m.g, Thhalv10019560m.g, Thhalv10003349m.g, Thhalv10001034m.g, Thhalv10027178m.g, Thhalv10027113m.g, Thhalv10009056m.g, Thhalv10012131m.g, Thhalv10001809m.g, Thhalv10010968m.g, Thhalv10000284m.g, Thhalv10011943m.g, Thhalv10010069m.g, Thhalv10007451m.g, Thhalv10026810m.g, Thhalv10026660m.g, Thhalv10015005m.g, Thhalv10020474m.g, Thhalv10028267m.g, Thhalv10010089m.g,
Thhalv10015422m.g, Thhalv10025247m.g, Thhalv10023605m.g, Thhalv10004459m.g, Thhalv10014701m.g, Thhalv10007241m.g, Thhalv10026825m.g, Thhalv10023414m.g, Thhalv10017350m.g, Thhalv10009903m.g, Thhalv10004112m.g, Thhalv10019687m.g, Thhalv10011470m.g, Thhalv10007041m.g, Thhalv10015702m.g, Thhalv10005496m.g, Thhalv10020454m.g, Thhalv10012211m.g, Thhalv10027582m.g, Thhalv10000196m.g, Thhalv10023990m.g, Thhalv10010472m.g, Thhalv10015356m.g, Thhalv10016413m.g, Thhalv10022274m.g,
Thhalv10015513m.g, Thhalv10011926m.g, Thhalv10015686m.g, Thhalv10018584m.g, Thhalv10020072m.g, Thhalv10023953m.g, Thhalv10022381m.g, Thhalv10000460m.g, Thhalv10021063m.g, Thhalv10022876m.g, Thhalv10004100m.g, Thhalv10008026m.g, Thhalv10020086m.g, Thhalv10015251m.g, Thhalv10026715m.g, Thhalv10019231m.g, Thhalv10009837m.g, Thhalv10010937m.g, Thhalv10000695m.g, Thhalv10000679m.g, Thhalv10024765m.g, Thhalv10002192m.g, Thhalv10009762m.g, Thhalv10024061m.g, Thhalv10007593m.g,
Thhalv10011912m.g, Thhalv10018403m.g, Thhalv10019076m.g, Thhalv10019780m.g, Thhalv10014300m.g, Thhalv10021145m.g, Thhalv10014668m.g, Thhalv10014215m.g, Thhalv10001407m.g, Thhalv10021938m.g, Thhalv10008253m.g, Thhalv10017500m.g, Thhalv10008195m.g, Thhalv10013487m.g, Thhalv10028955m.g, Thhalv10002737m.g, Thhalv10015238m.g, Thhalv10020338m.g, Thhalv10026836m.g, Thhalv10024584m.g, Thhalv10021693m.g, Thhalv10014318m.g, Thhalv10005605m.g
